Nucleotide interconversion in Roseburia inulinivorans ERR1022345
Subsystem of AGORA2 Roseburia inulinivorans ERR1022345, a genome-scale metabolic model of Roseburia inulinivorans ERR1022345, version 2.01. It holds 38 reactions and 23 genes.

1. Adenylate Kinase, EC 2.7.4.3
   AMP + ATP <=> 2 ADP  (cytosol)
   Genes: ERR1022345.contigs.RAST.CDS.1530
   Rhea 12976; KEGG R00127; MetaNetX MNXR95450

2. ADPribose Diphosphatase, EC 3.6.1.13
   ADPribose + H2O => AMP + 2 H+ + alpha-D-Ribose 5-phosphate  (cytosol)
   Genes: ERR1022345.contigs.RAST.CDS.2720
   MetaNetX MNXR95480

3. Adenylosuccinate Synthase, EC 6.3.4.4
   L-aspartate + GTP + IMP => N6-(1,2-Dicarboxyethyl)-AMP + GDP + 2 H+ + phosphate  (cytosol)
   Genes: ERR1022345.contigs.RAST.CDS.1693
   Rhea 15756; KEGG R01135; MetaNetX MNXR95495

4. 3, 5-Bisphosphate Nucleotidase, EC 3.1.3.7, 3.1.3.97
   H2O + adenosine 3,5-bismonophosphate(4-) => AMP + phosphate  (cytosol)
   Rhea 10043; KEGG R00188; MetaNetX MNXR96321

5. ATPcytidine 5-Phosphotransferase, EC 2.7.1.213, 2.7.1.48
   ATP + Cytidine => ADP + CMP + H+  (cytosol)
   Genes: ERR1022345.contigs.RAST.CDS.2310 or ERR1022345.contigs.RAST.CDS.1887
   Rhea 24677; KEGG R00513; MetaNetX MNXR97041

6. cytidine kinase (GTP), EC 2.7.1.213, 2.7.1.48
   Cytidine + GTP => CMP + GDP + H+  (cytosol)
   Genes: ERR1022345.contigs.RAST.CDS.1887 or ERR1022345.contigs.RAST.CDS.2310
   Rhea 28165; KEGG R00517; MetaNetX MNXR97042

7. ITPcytidine 5-phosphotransferase, EC 2.7.4.14
   Cytidine + ITP(3-) => CMP + H+ + IDP(3-)  (cytosol)
   Genes: ERR1022345.contigs.RAST.CDS.1151 or ERR1022345.contigs.RAST.CDS.3693 or ERR1022345.contigs.RAST.CDS.2976 or ERR1022345.contigs.RAST.CDS.3007 or ERR1022345.contigs.RAST.CDS.375 or ERR1022345.contigs.RAST.CDS.2390
   MetaNetX MNXR73711

8. Cytidylate Kinase (CMP), EC 2.7.4.14, 2.7.4.25
   ATP + CMP <=> ADP + CDP  (cytosol)
   Genes: ERR1022345.contigs.RAST.CDS.2390 or ERR1022345.contigs.RAST.CDS.375 or ERR1022345.contigs.RAST.CDS.3007 or ERR1022345.contigs.RAST.CDS.2976 or ERR1022345.contigs.RAST.CDS.3693 or ERR1022345.contigs.RAST.CDS.1151
   Rhea 11603; KEGG R00512; MetaNetX MNXR97047

9. Cytidylate Kinase (dCMP), EC 2.7.4.13, 2.7.4.14, 2.7.4.25
   ATP + dCMP <=> ADP + dCDP  (cytosol)
   Genes: ERR1022345.contigs.RAST.CDS.2390 or ERR1022345.contigs.RAST.CDS.375 or ERR1022345.contigs.RAST.CDS.3007 or ERR1022345.contigs.RAST.CDS.2976 or ERR1022345.contigs.RAST.CDS.1151 or ERR1022345.contigs.RAST.CDS.3693
   Rhea 25097; KEGG R01665; MetaNetX MNXR97053

10. Deoxyguanylate Kinase (dGMP:ATP), EC 2.7.4.12, 2.7.4.13, 2.7.4.8
   ATP + dGMP <=> ADP + dGDP  (cytosol)
   Genes: ERR1022345.contigs.RAST.CDS.313 or ERR1022345.contigs.RAST.CDS.531
   Rhea 12700; KEGG R02090; MetaNetX MNXR97320

11. Deoxyuridine Phosphorylase, EC 2.4.2.1, 2.4.2.2, 2.4.2.3, 2.4.2.4
   Deoxyuridine + phosphate <=> 2-Deoxy-D-ribose 1-phosphate + uracil  (cytosol)
   Genes: ERR1022345.contigs.RAST.CDS.2075
   Rhea 22827; KEGG R02484; MetaNetX MNXR97818

12. IMP Dehydrogenase, EC 1.1.1.205
   H2O + IMP + NAD+ => H+ + NADH + Xanthosine 5-phosphate  (cytosol)
   Genes: ERR1022345.contigs.RAST.CDS.856 or ERR1022345.contigs.RAST.CDS.569
   Rhea 11711; KEGG R01130; MetaNetX MNXR100830

13. GMP Synthase, EC 6.3.5.2
   ATP + L-glutamine + H2O + Xanthosine 5-phosphate => AMP + L-glutamate + GMP + 2 H+ + Diphosphate  (cytosol)
   Genes: ERR1022345.contigs.RAST.CDS.3273
   Rhea 11683; KEGG R01231; MetaNetX MNXR100384

14. Guanylate Kinase (GMP:ATP), EC 2.7.4.8
   ATP + GMP <=> ADP + GDP  (cytosol)
   Genes: ERR1022345.contigs.RAST.CDS.313 or ERR1022345.contigs.RAST.CDS.531
   Rhea 20783; KEGG R00332; MetaNetX MNXR100144

15. guanylate kinase (GMPdATP), EC 2.7.4.8
   dATP + GMP <=> dADP + GDP  (cytosol)
   Genes: ERR1022345.contigs.RAST.CDS.313 or ERR1022345.contigs.RAST.CDS.531
   MetaNetX MNXR69139

16. ATP:AMP Phosphotransferase Ec:2.7.4.11
   ATP + dAMP(2-) <=> ADP + dADP  (cytosol)
   Genes: ERR1022345.contigs.RAST.CDS.1530
   MetaNetX MNXR68634

17. 5-Nucleotidase (GMP), EC 3.1.3.5
   GMP + H2O => Guanosine + phosphate  (cytosol)
   Genes: ERR1022345.contigs.RAST.CDS.1201
   Rhea 27717; KEGG R01227; MetaNetX MNXR100381

18. 5-Nucleotidase (XMP), EC 3.1.3.5
   H2O + Xanthosine 5-phosphate => phosphate + xanthosine  (cytosol)
   Genes: ERR1022345.contigs.RAST.CDS.1201
   Rhea 28533; KEGG R02719; MetaNetX MNXR102029

19. Purine-Nucleoside Phosphorylase (Xanthosine), EC 2.4.2.-, 2.4.2.1
   phosphate + xanthosine <=> alpha-D-Ribose 1-phosphate + Xanthine  (cytosol)
   Genes: ERR1022345.contigs.RAST.CDS.2075
   Rhea 27641; KEGG R02297; MetaNetX MNXR103349

20. Purine-Nucleoside Phosphorylase (Adenosine), EC 2.4.2.1
   Adenosine + phosphate <=> Adenine + alpha-D-Ribose 1-phosphate  (cytosol)
   Genes: ERR1022345.contigs.RAST.CDS.2075
   Rhea 27645; KEGG R01561; MetaNetX MNXR103343

21. Nucleoside-Diphosphate Kinase (ATP:GDP), EC 2.7.4.6
   ATP + GDP <=> ADP + GTP  (cytosol)
   Rhea 27689; KEGG R00330; MetaNetX MNXR96119

22. Nucleoside-Diphosphate Kinase (ATP:UDP), EC 2.7.4.6
   ATP + UDP <=> ADP + UTP  (cytosol)
   Rhea 25101; KEGG R00156; MetaNetX MNXR101935

23. CTP Synthase (NH3), EC 6.3.4.2
   ATP + Ammonium + UTP => ADP + CTP + 2 H+ + phosphate  (cytosol)
   Genes: ERR1022345.contigs.RAST.CDS.1680
   Rhea 16600; KEGG R00571; MetaNetX MNXR96944

24. ribonucleoside-triphosphate reductase (CTP), EC 1.17.4.2
   CTP + Reduced thioredoxin => dCTP + H2O + Oxidized thioredoxin  (cytosol)
   Genes: ERR1022345.contigs.RAST.CDS.1091
   KEGG R02022; MetaNetX MNXR104076

25. UTPcytidine 5-phosphotransferase, EC 2.7.1.48
   Cytidine + UTP => CMP + H+ + UDP  (cytosol)
   Genes: ERR1022345.contigs.RAST.CDS.1887 or ERR1022345.contigs.RAST.CDS.2310
   MetaNetX MNXR73672

26. ribonucleoside-triphosphate reductase (UTP), EC 1.17.4.2
   Reduced thioredoxin + UTP => dUTP + H2O + Oxidized thioredoxin  (cytosol)
   Genes: ERR1022345.contigs.RAST.CDS.1091
   KEGG R02023; MetaNetX MNXR104079

27. 5-Nucleotidase (dAMP), EC 3.1.3.5, 3.1.3.89
   dAMP(2-) + H2O => 2-deoxyadenosine + phosphate  (cytosol)
   Genes: ERR1022345.contigs.RAST.CDS.1201
   Rhea 29374; KEGG R02088; MetaNetX MNXR102036

28. Deoxyadenosine Deaminase, EC 3.5.4.4
   2-deoxyadenosine + H2O + H+ => Deoxyinosine + Ammonium  (cytosol)
   Genes: ERR1022345.contigs.RAST.CDS.2543
   Rhea 28193; KEGG R02556; MetaNetX MNXR97076

29. 5-Nucleotidase (AMP), EC 3.1.3.5
   AMP + H2O => Adenosine + phosphate  (cytosol)
   Genes: ERR1022345.contigs.RAST.CDS.1201
   Rhea 29378; KEGG R00183; MetaNetX MNXR102037

30. 5-Nucleotidase (dGMP), EC 3.1.3.5, 3.1.3.89
   dGMP + H2O => Deoxyguanosine + phosphate  (cytosol)
   Genes: ERR1022345.contigs.RAST.CDS.1201
   Rhea 29382; KEGG R01968; MetaNetX MNXR102038

31. ribonucleoside-triphosphate reductase (ATP), EC 1.17.4.2
   ATP + Reduced thioredoxin => dATP + H2O + Oxidized thioredoxin  (cytosol)
   Genes: ERR1022345.contigs.RAST.CDS.1091
   KEGG R02014; MetaNetX MNXR104070

32. ribonucleoside-triphosphate reductase (GTP), EC 1.17.4.2
   GTP + Reduced thioredoxin => dGTP + H2O + Oxidized thioredoxin  (cytosol)
   Genes: ERR1022345.contigs.RAST.CDS.1091
   KEGG R02020; MetaNetX MNXR104073

33. Nucleoside triphosphate tripolyhydrolase, EC 3.1.5.1
   dGTP + H2O => Deoxyguanosine + triphosphate(5-)  (cytosol)
   Genes: ERR1022345.contigs.RAST.CDS.2988
   MetaNetX MNXR69563

34. adenylate kinase (Inorganic triphosphate), EC 2.7.4.3
   AMP + triphosphate(5-) <=> ADP + Diphosphate  (cytosol)
   Genes: ERR1022345.contigs.RAST.CDS.1530
   MetaNetX MNXR480

35. Thymidylate Synthase, EC 2.1.1.45
   dUMP + 5,10-Methylenetetrahydrofolate => 7,8-Dihydrofolate + dTMP  (cytosol)
   Genes: ERR1022345.contigs.RAST.CDS.648
   KEGG R02101; MetaNetX MNXR104889

36. DTMP Kinase, EC 2.7.4.12, 2.7.4.13, 2.7.4.9
   ATP + dTMP => ADP + dTDP  (cytosol)
   Rhea 13520; KEGG R02094; MetaNetX MNXR97804

37. Nucleoside-Diphosphate Kinase (ATP:dTDP), EC 2.7.4.6
   ATP + dTDP <=> ADP + dTTP  (cytosol)
   Rhea 27685; KEGG R02093; MetaNetX MNXR101937

38. UMP Kinase, EC 2.7.4.14, 2.7.4.22, 2.7.4.4
   ATP + UMP <=> ADP + UDP  (cytosol)
   KEGG R00158; MetaNetX MNXR105118